Organism: Isoptericola jiangsuensis. Proteins placed by automatic annotation (unreviewed entries).

Member: D-alanine--D-alanine ligase (EC 6.3.2.4). Genes: ddl (ATJ88_2437, A0A2A9EZN8)
  2 D-alanine + ATP = D-alanyl-D-alanine + ADP + phosphate + H(+) [RHEA:11224]
Member: UDP-N-acetylmuramate dehydrogenase (EC 1.3.1.98). Genes: murB (ATJ88_0827, A0A2A9ETV2)
  UDP-N-acetyl-alpha-D-muramate + NADP(+) = UDP-N-acetyl-3-O-(1-carboxyvinyl)-alpha-D-glucosamine + NADPH + H(+) [RHEA:12248]
Member: glutamate racemase (EC 5.1.1.3). Genes: murI (ATJ88_1242, A0A2A9EWN4)
  L-glutamate = D-glutamate [RHEA:12813]
Member: UDP-N-acetylmuramoyl-L-alanine--D-glutamate ligase (EC 6.3.2.9). Genes: murD (ATJ88_1522, A0A2A9EXE9)
  UDP-N-acetyl-alpha-D-muramoyl-L-alanine + D-glutamate + ATP = UDP-N-acetyl-alpha-D-muramoyl-L-alanyl-D-glutamate + ADP + phosphate + H(+) [RHEA:16429]
Member: UDP-N-acetylglucosamine 1-carboxyvinyltransferase (EC 2.5.1.7). Genes: murA (ATJ88_2448, A0A2A9EYW6)
  phosphoenolpyruvate + UDP-N-acetyl-alpha-D-glucosamine = UDP-N-acetyl-3-O-(1-carboxyvinyl)-alpha-D-glucosamine + phosphate [RHEA:18681]
Member: UDP-N-acetylmuramate--L-alanine ligase (EC 6.3.2.8). Genes: murC (ATJ88_1525, A0A2A9EX16)
  UDP-N-acetyl-alpha-D-muramate + L-alanine + ATP = UDP-N-acetyl-alpha-D-muramoyl-L-alanine + ADP + phosphate + H(+) [RHEA:23372]
Member: UDP-N-acetylmuramoyl-tripeptide--D-alanyl-D-alanine ligase (EC 6.3.2.10). Genes: murF (ATJ88_1520, A0A2A9EUM6)
  D-alanyl-D-alanine + UDP-N-acetyl-alpha-D-muramoyl-L-alanyl-gamma-D-glutamyl-meso-2,6-diaminopimelate + ATP = UDP-N-acetyl-alpha-D-muramoyl-L-alanyl-gamma-D-glutamyl-meso-2,6-diaminopimeloyl-D-alanyl-D-alanine + ADP + phosphate + H(+) [RHEA:28374]
Member: phospho-N-acetylmuramoyl-pentapeptide-transferase (EC 2.7.8.13). Genes: mraY (ATJ88_1521, A0A2A9EVD7)
  UDP-N-acetyl-alpha-D-muramoyl-L-alanyl-gamma-D-glutamyl-meso-2,6-diaminopimeloyl-D-alanyl-D-alanine + di-trans,octa-cis-undecaprenyl phosphate = di-trans,octa-cis-undecaprenyl diphospho-N-acetyl-alpha-D-muramoyl-L-alanyl-D-glutamyl-meso-2,6-diaminopimeloyl-D-alanyl-D-alanine + UMP [RHEA:28386]
Member: undecaprenyldiphospho-muramoylpentapeptide beta-N-acetylglucosaminyltransferase (EC 2.4.1.227). Genes: murG (ATJ88_1524, A0A2A9EWF5)
  di-trans,octa-cis-undecaprenyl diphospho-N-acetyl-alpha-D-muramoyl-L-alanyl-D-glutamyl-meso-2,6-diaminopimeloyl-D-alanyl-D-alanine + UDP-N-acetyl-alpha-D-glucosamine = di-trans,octa-cis-undecaprenyl diphospho-[N-acetyl-alpha-D-glucosaminyl-(1->4)]-N-acetyl-alpha-D-muramoyl-L-alanyl-D-glutamyl-meso-2,6-diaminopimeloyl-D-alanyl-D-alanine + UDP + H(+) [RHEA:31227]
Other members. Genes: ATJ88_0828 (A0A2A9ET25), murE (ATJ88_1519, A0A2A9EW94)

Pathway: peptidoglycan biosynthesis (cell wall biogenesis) in Isoptericola jiangsuensis.
